# Cell cycle organisation > DNA replication > elongation > DNA-tracking platform > sliding clamp protein (PCNA)

Organism: Olea europaea
Source: MapMan bin assignment (PLAZA 5.0)

Genes assigned to this bin (3):
- Oeu032673.1
- Oeu035018.1
- Oeu049279.1

Identifier: 13.2.3.4.1
Parent bin: Cell cycle organisation > DNA replication > elongation > DNA-tracking platform
